Organism: Streptomyces mimosae. Proteins placed by automatic annotation (unreviewed entries).

Sub-pathway: dimethylallyl diphosphate from (2E)-4-hydroxy-3-methylbutenyl diphosphate
Step 1 of 1: 4-hydroxy-3-methylbut-2-enyl diphosphate reductase (EC 1.17.7.4). Genes: ispH (FH607_013680, A0A5N6A8M4)
  isopentenyl diphosphate + 2 oxidized [2Fe-2S]-[ferredoxin] + H2O = (2E)-4-hydroxy-3-methylbut-2-enyl diphosphate + 2 reduced [2Fe-2S]-[ferredoxin] + 2 H(+) [RHEA:24488]
  dimethylallyl diphosphate + 2 oxidized [2Fe-2S]-[ferredoxin] + H2O = (2E)-4-hydroxy-3-methylbut-2-enyl diphosphate + 2 reduced [2Fe-2S]-[ferredoxin] + 2 H(+) [RHEA:24825]

Sub-pathway: dimethylallyl diphosphate from isopentenyl diphosphate
Step 1 of 1: isopentenyl-diphosphate Delta-isomerase (EC 5.3.3.2). Genes: idi (FH607_028720, A0A5N5ZT29)
  isopentenyl diphosphate = dimethylallyl diphosphate [RHEA:23284]

Pathway: dimethylallyl diphosphate biosynthesis (isoprenoid biosynthesis) in Streptomyces mimosae.
